Organism: Brevundimonas variabilis. Proteins placed by automatic annotation (unreviewed entries).

Other members. Genes: GGR13_001926 (A0A7W9FEG8)

Pathway: methylamine degradation (one-carbon metabolism) in Brevundimonas variabilis.
